Protoporphyrin-IX biosynthesis in Candidatus Regiella insecticola LSR1

Class: Porphyrin-containing compound metabolism. Proteins placed by automatic annotation (unreviewed entries).

Sub-pathway: 5-aminolevulinate from L-glutamyl-tRNA(Glu)
Step 1 of 2: glutamyl-tRNA reductase (EC 1.2.1.70). Genes: hemA (REG_1755, E0WUH3)
  (S)-4-amino-5-oxopentanoate + tRNA(Glu) + NADP(+) = L-glutamyl-tRNA(Glu) + NADPH + H(+) [RHEA:12344]

Sub-pathway: coproporphyrinogen-III from 5-aminolevulinate
Step 1 of 4: porphobilinogen synthase (EC 4.2.1.24). Genes: hemB (REG_0109, E0WQE8)
  2 5-aminolevulinate = porphobilinogen + 2 H2O + H(+) [RHEA:24064]
Step 2 of 4: hydroxymethylbilane synthase (EC 2.5.1.61). Genes: hemC (REG_1223, E0WT73)
  4 porphobilinogen + H2O = hydroxymethylbilane + 4 NH4(+) [RHEA:13185]
Step 3 of 4: uroporphyrinogen-III synthase (EC 4.2.1.75). Genes: hemD (REG_1224, E0WT74)
  hydroxymethylbilane = uroporphyrinogen III + H2O [RHEA:18965]
Step 4 of 4: uroporphyrinogen decarboxylase (EC 4.1.1.37). Genes: hemE (REG_1811, E0WUT6)
  uroporphyrinogen III + 4 H(+) = coproporphyrinogen III + 4 CO2 [RHEA:19865]

Sub-pathway: protoporphyrinogen-IX from coproporphyrinogen-III (O2 route)
Step 1 of 1: coproporphyrinogen oxidase (EC 1.3.3.3). Genes: hemF (REG_1805, E0WUT0)
  coproporphyrinogen III + O2 + 2 H(+) = protoporphyrinogen IX + 2 CO2 + 2 H2O [RHEA:18257]

Sub-pathway: protoporphyrin-IX from protoporphyrinogen-IX
Step 1 of 1: protoporphyrinogen IX dehydrogenase (quinone) (EC 1.3.5.3). Genes: hemG (REG_0341, E0WQY4)
  protoporphyrinogen IX + 3 a menaquinone = protoporphyrin IX + 3 a menaquinol [RHEA:27409]
  protoporphyrinogen IX + 3 a quinone = protoporphyrin IX + 3 a quinol [RHEA:65032]
  protoporphyrinogen IX + 3 a ubiquinone = protoporphyrin IX + 3 a ubiquinol [RHEA:63936]

Not placed at a step:
Other members. Genes: hemL (REG_1798, E0WUL6)
